Organism: Tarenaya hassleriana
Source: SpiderflowerCyc enzyme list, placed on PMN pathways by enzyme name (computationally predicted pathway/genome database)

Steps:
1. dioxygen + H2O + putrescine => ammonium + hydrogen peroxide + 4-aminobutanal (EC 1.4.3.10)
   enzyme: putrescine oxidase, encoded by LOC104803024
2. 4-aminobutanal <=> 1-pyrroline + H2O (EC 2.6.1.82; spontaneous)
3. 4-aminobutanal + NAD+ + H2O => 4-aminobutanoate + NADH + 2 H+ (EC 1.2.1.19)
   no enzyme is linked to this step in the database
   follows step 1

Genes (1): LOC104803024

The pathway described above is: putrescine degradation IV

Identifier: PWY-2
Pathway class: Putrescine Degradation
Evidence in the reference record: experimental
References: PMID 9681017

Summary (from the reference record of this pathway):
General Backround Polyamines (the most common of which are putrescine, spermidine and spermine), a group of positively charged small molecules present in virtually in all living organisms, have been implicated in many biological processes, including binding to nucleic acids, stabilizing membranes, and stimulating several enzymes [PMID 3157043, 4873311, 1409623, 2185470]. Although polyamines are clearly necessary for optimal cell growth, a surplus of polyamines can cause inhibition of growth and protein synthesis [PMID 8223591], and thus a balance is desired between the production and breakdown of polyamines About This Pathway The unique feature of this pathway is the enzyme catalyzing the first step, a H2O2-generating copper-containing amine oxidase that acts upon putrescine.
